Organism: Ancylobacter aquaticus. Proteins placed by automatic annotation (unreviewed entries).

Member: molybdopterin synthase (EC 2.8.1.12). Genes: EV667_2927 (A0A4R1IDU3)
  2 [molybdopterin-synthase sulfur-carrier protein]-C-terminal-Gly-aminoethanethioate + cyclic pyranopterin phosphate + H2O = molybdopterin + 2 [molybdopterin-synthase sulfur-carrier protein]-C-terminal Gly-Gly + 2 H(+) [RHEA:26333]
Member: molybdopterin molybdotransferase (EC 2.10.1.1). Genes: EV667_2464 (A0A4R1I4X1)
  adenylyl-molybdopterin + molybdate = Mo-molybdopterin + AMP + H(+) [RHEA:35047]
Member: GTP 3',8-cyclase (EC 4.1.99.22). Genes: moaA (EV667_1577, A0A4R1I8S1)
  GTP + AH2 + S-adenosyl-L-methionine = (8S)-3',8-cyclo-7,8-dihydroguanosine 5'-triphosphate + 5'-deoxyadenosine + L-methionine + A + H(+) [RHEA:49576]
Member: cyclic pyranopterin monophosphate synthase (EC 4.6.1.17). Genes: moaC (EV667_2463, A0A4R1I6X3)
  (8S)-3',8-cyclo-7,8-dihydroguanosine 5'-triphosphate = cyclic pyranopterin phosphate + diphosphate [RHEA:49580]
Other members. Genes: EV667_0540 (A0A4R1IA29)

Pathway: molybdopterin biosynthesis (cofactor biosynthesis) in Ancylobacter aquaticus.
